L-histidine biosynthesis in Micromonospora inaquosa

Class: Amino-acid biosynthesis. Proteins placed by automatic annotation (unreviewed entries).

Sub-pathway: L-histidine from 5-phospho-alpha-D-ribose 1-diphosphate
Step 1 of 9: ATP phosphoribosyltransferase (EC 2.4.2.17). Genes: hisG (DLJ59_04195, A0A3N9X0U5)
  1-(5-phospho-beta-D-ribosyl)-ATP + diphosphate = 5-phospho-alpha-D-ribose 1-diphosphate + ATP [RHEA:18473]
Step 2 of 9: phosphoribosyl-ATP diphosphatase (EC 3.6.1.31). Genes: hisE (DLJ59_04190, A0A3N9XJ83)
  1-(5-phospho-beta-D-ribosyl)-ATP + H2O = 1-(5-phospho-beta-D-ribosyl)-5'-AMP + diphosphate + H(+) [RHEA:22828]
Step 3 of 9: phosphoribosyl-AMP cyclohydrolase (EC 3.5.4.19); phosphoribosyl-ATP diphosphatase (EC 3.6.1.31). Genes: hisI (DLJ59_20255, A0A3N9WIP6)
  1-(5-phospho-beta-D-ribosyl)-5'-AMP + H2O = 1-(5-phospho-beta-D-ribosyl)-5-[(5-phospho-beta-D-ribosylamino)methylideneamino]imidazole-4-carboxamide [RHEA:20049]
  1-(5-phospho-beta-D-ribosyl)-ATP + H2O = 1-(5-phospho-beta-D-ribosyl)-5'-AMP + diphosphate + H(+) [RHEA:22828]
Step 4 of 9: 1-(5-phosphoribosyl)-5-[(5-phosphoribosylamino)methylideneamino]imidazole-4-carboxamide isomerase (EC 5.3.1.16). Genes: hisA (DLJ59_28155, A0A3N9WAI0)
  1-(5-phospho-beta-D-ribosyl)-5-[(5-phospho-beta-D-ribosylamino)methylideneamino]imidazole-4-carboxamide = 5-[(5-phospho-1-deoxy-D-ribulos-1-ylimino)methylamino]-1-(5-phospho-beta-D-ribosyl)imidazole-4-carboxamide [RHEA:15469]
Step 5 of 9: imidazole glycerol-phosphate synthase (EC 4.3.2.10). Genes: hisF (DLJ59_28180, A0A3N9WAM5)
  5-[(5-phospho-1-deoxy-D-ribulos-1-ylimino)methylamino]-1-(5-phospho-beta-D-ribosyl)imidazole-4-carboxamide + L-glutamine = D-erythro-1-(imidazol-4-yl)glycerol 3-phosphate + 5-amino-1-(5-phospho-beta-D-ribosyl)imidazole-4-carboxamide + L-glutamate + H(+) [RHEA:24793]
Step 5 of 9: imidazole glycerol-phosphate synthase (EC 4.3.2.10); glutaminase (EC 3.5.1.2). Genes: hisH (DLJ59_28145, A0A3N9WAR5)
  5-[(5-phospho-1-deoxy-D-ribulos-1-ylimino)methylamino]-1-(5-phospho-beta-D-ribosyl)imidazole-4-carboxamide + L-glutamine = D-erythro-1-(imidazol-4-yl)glycerol 3-phosphate + 5-amino-1-(5-phospho-beta-D-ribosyl)imidazole-4-carboxamide + L-glutamate + H(+) [RHEA:24793]
  L-glutamine + H2O = L-glutamate + NH4(+) [RHEA:15889]
Step 6 of 9: imidazoleglycerol-phosphate dehydratase (EC 4.2.1.19). Genes: hisB (DLJ59_28140, A0A3N9WB16)
  D-erythro-1-(imidazol-4-yl)glycerol 3-phosphate = 3-(imidazol-4-yl)-2-oxopropyl phosphate + H2O [RHEA:11040]
Step 7 of 9: histidinol-phosphate transaminase (EC 2.6.1.9). Genes: hisC (DLJ59_28135, A0A3N9WAM9)
  L-histidinol phosphate + 2-oxoglutarate = 3-(imidazol-4-yl)-2-oxopropyl phosphate + L-glutamate [RHEA:23744]
Step 8 of 9: histidinol-phosphatase (EC 3.1.3.15). Genes: hisN (DLJ59_31755, A0A3N9W5L0)
  L-histidinol phosphate + H2O = L-histidinol + phosphate [RHEA:14465]
Step 9 of 9: histidinol dehydrogenase (EC 1.1.1.23). Genes: hisD (DLJ59_28130, A0A3N9WB77)
  L-histidinol + 2 NAD(+) + H2O = L-histidine + 2 NADH + 3 H(+) [RHEA:20641]
